Organism: Micromonospora kangleipakensis. Proteins placed by automatic annotation (unreviewed entries).

Member: aconitate hydratase (EC 4.2.1.3). Genes: EV384_5730 (A0A4Q8BGV6)
  citrate = D-threo-isocitrate [RHEA:10336]
Member: 3-isopropylmalate dehydratase (EC 4.2.1.33). Genes: leuC (EV384_2334, A0A4Q8B9M7)
  (2R,3S)-3-isopropylmalate = (2S)-2-isopropylmalate [RHEA:32287]

Pathway: propanoate degradation (organic acid metabolism) in Micromonospora kangleipakensis.
